Protein modification > phosphorylation > CAMK protein kinase superfamily > PEP carboxylase kinase (PPCK)
Spirodela polyrhiza, MapMan bin assignment (MapMan store resource 545)

Identifier: 18.4.5.7
Parent bin: Protein modification > phosphorylation > CAMK protein kinase superfamily

Genes assigned to this bin (1):
- spipo1g0003700
